Organism: Pisum sativum
Source: MapMan bin assignment (PLAZA 5.0)

Genes assigned to this bin (3):
- Psat3g021680
- Psat6g130280
- Psat6g162560

MapMan bin: Vesicle trafficking > exocytic trafficking > Exocyst complex > component SEC15
Identifier: 22.5.1.7
Parent bin: Vesicle trafficking > exocytic trafficking > Exocyst complex
